# Non-homologous end-joining - Pulveribacter suum
KEGG pathway melm03450
Organism: Pulveribacter suum (Prokaryotes > Bacteria > Betaproteobacteria > Pulveribacter)
Projected from a reference pathway through KEGG orthologs, so not all of it need apply to this organism.
Class: Genetic Information Processing > Replication and repair

[Genes]
C7H73_09485: Ku protein [K10979]
ligD (C7H73_09480): DNA ligase D [K01971; EC 6.5.1.1]
